Pcbp1
Organism: Mus musculus (translated from human by orthology)
Identifier: P60335
Protein name: Poly(rC)-binding protein 1

Regulation collected from pathway and interaction resources:
Pak1 acts on Pcbp1 [DIP, IntAct, PhosphoSite, REACH, iPTMnet; PMID 17389360, 28007610]
Signalling regulators without a cited paper, each acts on Pcbp1: Akt1 [iPTMnet]
Zbtb17 (Zinc finger and BTB domain-containing protein 17) induces transcription of Pcbp1 [IntAct; PMID 26766587]
Phosphorylation at Ser43 by Akt2 [PhosphoSite]; Akt1 [PhosphoSite]
Phosphorylation at Thr60 by Pak1 [PhosphoSite, REACH; PMID 28007610]
Phosphorylation at Thr127 by Pak1 [PhosphoSite, REACH; PMID 28007610]
Binding partners, no direction known: Celf2 [HPRD, SPIKE; PMID 16713569]; Celf3 [HPRD, SPIKE; PMID 16713569]; Ewsr1 [HPRD, SPIKE; PMID 16713569]; Hnrnpk [HPRD, SPIKE; PMID 16713569]; Lmna [HPRD, Lit-BM-17; PMID 16248985, 19727227, 22412018]; Matr3 [HPRD, SPIKE; PMID 16713569]; Nova1 [HPRD, SPIKE; PMID 16713569]; Pabpc1 [HPRD, Lit-BM-17, SPIKE; PMID 10373504, 16713569]; Pcbp2 [AlzPathway, BioGRID, HPRD, Lit-BM-17, SPIKE; PMID 17900710, 19021541, 10373506, 16713569, 23640898]; Pcbp4 [HPRD, Lit-BM-17, SPIKE; PMID 16713569, 23640898]; Pdlim7 [HPRD, SPIKE; PMID 16713569]; Ptbp1 [HPRD, Lit-BM-17, SPIKE; PMID 16713569]; Puf60 [HPRD, Lit-BM-17, SPIKE; PMID 16713569]; Qki [HPRD, IntAct, Lit-BM-17, SPIKE; PMID 16713569]; Raly [HPRD, SPIKE; PMID 16713569]; Rbfox2 [HINT, HuRI; PMID 30217970]; Rbm11 [HPRD, SPIKE; PMID 16713569]; Rbm39 [DIP, HINT; PMID 17389360, 35271311]; Rbpms2 [HuRI, IntAct; PMID 32296183]; Snrpa [HuRI, IntAct; PMID 25416956, 31515488, 32296183]; Srsf3 [HINT, HPRD, SPIKE; PMID 35102251, 16713569]; Tcerg1 [HPRD, SPIKE; PMID 15456888, 16713569]; Tsc22d4 [HPRD, Lit-BM-17, SPIKE; PMID 16713569]; Ugp2 [HPRD, SPIKE; PMID 16713569]; Wbp11 [Lit-BM-17, SPIKE; PMID 16713569, 17145710]